Lysine biosynthesis - Mycolicibacterium wolinskyi str. Jessa 2025
KEGG pathway mwj00300
Organism: Mycolicibacterium wolinskyi str. Jessa 2025
Projected from a reference pathway through KEGG orthologs, so not all of it need apply to this organism.
Only part of this genome's gene assignments is listed here.
Class: Metabolism > Amino acid metabolism

## Reactions
* LL-2,6-Diaminoheptanedioate <=> meso-2,6-Diaminoheptanedioate (R02735, EC 5.1.1.7). Catalysed by diaminopimelate epimerase: dapF (ACOI2T_21570).
* 2,3,4,5-Tetrahydrodipicolinate => N-Succinyl-2-L-amino-6-oxoheptanedioate. Succinyl-CoA + 2,3,4,5-Tetrahydrodipicolinate + H2O <=> CoA + N-Succinyl-2-L-amino-6-oxoheptanedioate (R04365, EC 2.3.1.117). Catalysed by 2,3,4,5-tetrahydropyridine-2,6-dicarboxylate N-succinyltransferase: dapD (ACOI2T_09470).

## Modules complete in this genome
* Lysine biosynthesis, succinyl-DAP pathway, aspartate => lysine (M00016)
